gentiodelphin biosynthesis

Organism: Oryza sativa japonica Nipponbare
Source: RiceCyc 3.0 (computationally predicted pathway/genome database)

Reaction steps:
1. delphinidin-3-O-β-D-glucoside + UDP-D-glucose => delphinidin-3,5-diglucoside + UDP (EC 2.4.1.-; RXN-8228)
   no enzyme is linked to this step in the database
2. delphinidin-3,5-diglucoside + caffeoyl-CoA => delphinidin 3-O-glucosyl-5-O-caffeoylglucoside + coenzyme A (EC 2.3.1.153; RXN-8233)
   enzyme: anthocyanin 5-aromatic acyltransferase, putative, encoded by LOC_Os04g54570.1 (LOC_OS04G54570.1)
3. delphinidin 3-O-glucosyl-5-O-caffeoylglucoside + UDP-D-glucose => delphinidin 3-O-glucosyl-5-O-caffeoylglucoside-3'-O-glucoside + UDP (EC 2.4.1.-; RXN-8234)
   no enzyme is linked to this step in the database
4. delphinidin-3,5-diglucoside + UDP-D-glucose => delphinidin 3,5,3'-triglucoside + UDP (EC 2.4.1.238; RXN-8231)
   no enzyme is linked to this step in the database
   follows step 1
5. delphinidin 3,5,3'-triglucoside + caffeoyl-CoA => delphinidin 3-O-glucosyl-5-O-caffeoylglucoside-3'-O-glucoside + coenzyme A (EC 2.3.1.-; RXN-8232)
   enzyme: anthocyanin 5-aromatic acyltransferase, putative, encoded by LOC_Os04g54570.1 (LOC_OS04G54570.1)
6. delphinidin 3-O-glucosyl-5-O-caffeoylglucoside-3'-O-glucoside + caffeoyl-CoA => gentiodelphin + coenzyme A (EC 2.3.1.-; RXN-8235)
   no enzyme is linked to this step in the database
   follows step 3

Genes (1): LOC_Os04g54570.1

Identifier: PWY-5307
Pathway class: Anthocyanins
Linked pathways: delphinidin-3-O-β-D-glucoside -> anthocyanin biosynthesis (delphinidin 3-O-glucoside)
Expected taxonomic range: Magnoliophyta
Evidence: computational
